Organism: Motacilla alba. Proteins placed by automatic annotation (unreviewed entries).

Member: ribonucleoside-diphosphate reductase (EC 1.17.4.1). Genes: Rrm1_1 (MOTALB_R05494, A0A7K5BU41)
  a 2'-deoxyribonucleoside 5'-diphosphate + [thioredoxin]-disulfide + H2O = a ribonucleoside 5'-diphosphate + [thioredoxin]-dithiol [RHEA:23252]

Pathway: DNA replication (genetic information processing) in Motacilla alba.
